Organism: Ostreococcus lucimarinus
Source: MapMan bin assignment (Mercator4 X4, Ensembl Plants 39)

Transsulfuration pathway (2):
CBL1 CGS1

L-homocysteine S-methyltransferase activities (1):
- metH (B12 dependent methionine synthase)

S-methylmethionine cycle (1):
metH

Salvage pathway (3):
- OSTLU_26221 (predicted protein)
- OSTLU_3520 (hypothetical protein)
- OSTLU_35743 (hypothetical protein)

MapMan bin: Amino acid metabolism > biosynthesis > aspartate family > aspartate-derived amino acids > methionine
Identifier: 4.1.2.2.6
Parent bin: Amino acid metabolism > biosynthesis > aspartate family > aspartate-derived amino acids
Child terms with annotated genes: Amino acid metabolism > biosynthesis > aspartate family > aspartate-derived amino acids > methionine > transsulfuration pathway (2); Amino acid metabolism > biosynthesis > aspartate family > aspartate-derived amino acids > methionine > L-homocysteine S-methyltransferase activities (1); Amino acid metabolism > biosynthesis > aspartate family > aspartate-derived amino acids > methionine > S-methylmethionine cycle (1); Amino acid metabolism > biosynthesis > aspartate family > aspartate-derived amino acids > methionine > salvage pathway (3)
